Pathway: Pantothenate and CoA biosynthesis - Latilactobacillus curvatus
KEGG pathway lcv00770
Organism: Latilactobacillus curvatus (Prokaryotes > Bacteria > Bacilli > Latilactobacillus)
Projected from a reference pathway through KEGG orthologs, so not all of it need apply to this organism.
Class: Metabolism > Metabolism of cofactors and vitamins

[Coenzyme A biosynthesis, pantothenate => CoA (module M00120, complete in this genome)]
Step 1: Pantothenate => D-4'-Phosphopantothenate. ATP + Pantothenate <=> ADP + D-4'-Phosphopantothenate (R03018, EC 2.7.1.33). Catalysed by type I pantothenate kinase: FBA2_00875.
Step 2: D-4'-Phosphopantothenate => (R)-4'-Phosphopantothenoyl-L-cysteine. CTP + D-4'-Phosphopantothenate + L-Cysteine <=> CMP + Diphosphate + (R)-4'-Phosphopantothenoyl-L-cysteine (R04231, EC 6.3.2.5). Catalysed by phosphopantothenoylcysteine decarboxylase / phosphopantothenate---cysteine ligase: FBA2_03530.
Step 3: (R)-4'-Phosphopantothenoyl-L-cysteine => Pantetheine 4'-phosphate. (R)-4'-Phosphopantothenoyl-L-cysteine <=> Pantetheine 4'-phosphate + CO2 (R03269, EC 4.1.1.36). Catalysed by phosphopantothenoylcysteine decarboxylase / phosphopantothenate---cysteine ligase: FBA2_03530.
Step 4: Pantetheine 4'-phosphate <=> Dephospho-CoA. ATP + Pantetheine 4'-phosphate <=> Diphosphate + Dephospho-CoA (R03035, EC 2.7.7.3). Catalysed by pantetheine-phosphate adenylyltransferase: FBA2_04270.
Step 5: Dephospho-CoA => CoA. ATP + Dephospho-CoA <=> ADP + CoA (R00130, EC 2.7.1.24). Catalysed by dephospho-CoA kinase: FBA2_07080.

[Further reactions]
- 2-Dehydropantoate <=> (R)-Pantoate. (R)-Pantoate + NADP+ <=> 2-Dehydropantoate + NADPH + H+ (R02472, EC 1.1.1.169). Catalysed by 2-dehydropantoate 2-reductase: FBA2_00290.
- CoA + Apo-[acyl-carrier protein] => Acyl-carrier protein + Adenosine 3',5'-bisphosphate. CoA + Apo-[acyl-carrier protein] <=> Adenosine 3',5'-bisphosphate + Acyl-carrier protein (R01625, EC 2.7.8.7). Catalysed by holo-[acyl-carrier protein] synthase: FBA2_08165.
- Pyruvate => (S)-2-Acetolactate. (S)-2-Acetolactate + CO2 <=> 2 Pyruvate (R00226, EC 2.2.1.6). Catalysed by acetolactate synthase I/II/III large subunit: FBA2_04715.
- Pantetheine => Pantetheine 4'-phosphate. ATP + Pantetheine <=> ADP + Pantetheine 4'-phosphate (R02971, EC 2.7.1.33). Catalysed by type I pantothenate kinase: FBA2_00875.
- N-((R)-Pantothenoyl)-L-cysteine => (R)-4'-Phosphopantothenoyl-L-cysteine. ATP + N-((R)-Pantothenoyl)-L-cysteine <=> ADP + (R)-4'-Phosphopantothenoyl-L-cysteine (R04391, EC 2.7.1.33). Catalysed by type I pantothenate kinase: FBA2_00875.

[Modules complete in this genome]
- Coenzyme A biosynthesis, pantothenate => CoA (M00120)
